Organism: Mogibacterium kristiansenii. Proteins placed by automatic annotation (unreviewed entries).

Sub-pathway: 2-hydroxy-3-oxobutyl phosphate from D-ribulose 5-phosphate
Step 1 of 1: 3,4-dihydroxy-2-butanone-4-phosphate synthase (EC 4.1.99.12); GTP cyclohydrolase II (EC 3.5.4.25). Genes: ribBA (FYJ65_07015, A0A6N7XNG3)
  D-ribulose 5-phosphate = (2S)-2-hydroxy-3-oxobutyl phosphate + formate + H(+) [RHEA:18457]
  GTP + 4 H2O = 2,5-diamino-6-hydroxy-4-(5-phosphoribosylamino)-pyrimidine + formate + 2 phosphate + 3 H(+) [RHEA:23704]

Sub-pathway: 5-amino-6-(D-ribitylamino)uracil from GTP
Step 2 of 4: diaminohydroxyphosphoribosylaminopyrimidine deaminase (EC 3.5.4.26); 5-amino-6-(5-phosphoribosylamino)uracil reductase (EC 1.1.1.193). Genes: ribD (FYJ65_07025, A0A6N7X959)
  2,5-diamino-6-hydroxy-4-(5-phosphoribosylamino)-pyrimidine + H2O + H(+) = 5-amino-6-(5-phospho-D-ribosylamino)uracil + NH4(+) [RHEA:21868]
  5-amino-6-(5-phospho-D-ribitylamino)uracil + NADP(+) = 5-amino-6-(5-phospho-D-ribosylamino)uracil + NADPH + H(+) [RHEA:17845]

Sub-pathway: riboflavin from 2-hydroxy-3-oxobutyl phosphate and 5-amino-6-(D-ribitylamino)uracil
Step 1 of 2: 6,7-dimethyl-8-ribityllumazine synthase (EC 2.5.1.78). Genes: ribH (FYJ65_07010, A0A6N7X6C7)
  (2S)-2-hydroxy-3-oxobutyl phosphate + 5-amino-6-(D-ribitylamino)uracil = 6,7-dimethyl-8-(1-D-ribityl)lumazine + phosphate + 2 H2O + H(+) [RHEA:26152]

Pathway: riboflavin biosynthesis (cofactor biosynthesis) in Mogibacterium kristiansenii.
